Organism: Proteiniborus ethanoligenes. Proteins placed by automatic annotation (unreviewed entries).

Other members. Genes: SAMN05660462_01678 (A0A1H3PZB4)

Pathway: menaquinone biosynthesis (quinol/quinone metabolism) in Proteiniborus ethanoligenes.
